Path2Models BMID000000141089: Glycine, serine and threonine metabolism
Organism: Pyrobaculum neutrophilum (strain DSM 2338 / JCM 9278 / V24Sta)
16 reactions and 14 genes.
The model assigns no subsystems; reactions are grouped by the KEGG pathway of their KEGG reaction, so a group may be only a fragment of its pathway. Arrows are two-way because the pipeline did not curate directions.

- H(+) + NADH(2-) + 3-phospho-hydroxypyruvate <-> 3-phospho-D-glycerate + NAD(+) in the intracellular. 3-Phospho-D-glycerate:NAD+ 2-oxidoreductase (EC 1.1.1.95), encoded by TNEU_RS07840.
- 3-phospho-D-glycerate <-> 2-phospho-D-glycerate in the intracellular. 2-Phospho-D-glycerate 2,3-phosphomutase (EC 5.4.2.1, 5.4.2.4), encoded by TNEU_RS07440.
- H(+) + NADH(2-) + L-aspartate 4-semialdehyde <-> L-homoserine zwitterion + NAD(+) in the intracellular. L-Homoserine:NAD+ oxidoreductase (EC 1.1.1.3), encoded by TNEU_RS09315.
- H(+) + O-phosphonato-L-homoserine(2-) + ADP <-> ATP + L-homoserine zwitterion in the intracellular. ATP:L-homoserine O-phosphotransferase (EC 2.7.1.39), encoded by TNEU_RS04860.
- H(+) + L-aspartate 4-semialdehyde + NADPH <-> L-homoserine zwitterion + NADP(+) in the intracellular. L-homoserine:NADP+ oxidoreductase (EC 1.1.1.3), encoded by TNEU_RS09315.
- H(+) + 4-phosphonato-L-aspartic acid(2-) + NADPH <-> L-aspartate 4-semialdehyde + NADP(+) + phosphate in the intracellular. L-Aspartate-4-semialdehyde:NADP+ oxidoreductase (phosphorylating) (EC 1.2.1.11), encoded by asd.
- ATP + L-aspartate(1-) <-> 4-phosphonato-L-aspartic acid(2-) + ADP in the intracellular. ATP:L-aspartate 4-phosphotransferase (EC 2.7.2.4), encoded by TNEU_RS09305.
- H2O + O-phospho-L-serine <-> L-serine + phosphate in the intracellular. O-phospho-L-serine phosphohydrolase (EC 3.1.3.2, 3.1.3.26, 3.1.3.3, 3.1.3.8), encoded by TNEU_RS06495.
- (6R)-5,10-methylenetetrahydrofolate + H2O + glycine <-> L-serine + (6S)-5,6,7,8-tetrahydrofolate in the intracellular. 5,10-Methylenetetrahydrofolate:glycine hydroxymethyltransferase (EC 2.1.2.1), encoded by glyA.
- NH4(+) + pyruvate <-> L-serine in the intracellular. L-serine ammonia-lyase (EC 4.2.1.13, 4.3.1.15, 4.3.1.17, 4.3.1.19), encoded by ilvA.
- H2O + D-glyceraldehyde 3-phosphate + L-tryptophan zwitterion <-> L-serine + (1S,2R)-1-C-(indol-3-yl)glycerol 3-phosphate(2-) in the intracellular. L-serine hydro-lyase [adding 1-C-(indol-3-yl)glycerol 3-phosphate; L-tryptophan and glyceraldehyde-3-phosphate-forming] (EC 4.2.1.20), encoded by TNEU_RS05150 or TNEU_RS05905 or trpA.
- L-serine + glyoxylate <-> glycine + 3-hydroxypyruvate in the intracellular. L-Serine:glyoxylate aminotransferase (EC 2.6.1.45), encoded by glyA.
- NH4(+) + dihydrolipoylprotein + (6R)-5,10-methylenetetrahydrofolate <-> (6S)-5,6,7,8-tetrahydrofolate + S(8)-aminomethyldihydrolipoylprotein in the intracellular. S-aminomethyldihydrolipoylprotein:(6S)-tetrahydrofolate aminomethyltransferase (ammonia-forming) (EC 2.1.2.10), encoded by glyA.
- NH4(+) + 2-oxobutanoate <-> L-threonine zwitterion in the intracellular. L-threonine ammonia-lyase (2-oxobutanoate-forming) (EC 4.3.1.19), encoded by ilvA.
- O-phosphonato-L-homoserine(2-) + H2O <-> L-threonine zwitterion + phosphate in the intracellular. O-phospho-L-homoserine phosphate-lyase (adding water;L-threonine-forming) (EC 4.2.3.1, 4.2.99.2), encoded by thrC.
- homocysteine zwitterion + betaine <-> N,N-dimethylglycine zwitterion + L-methionine zwitterion in the intracellular. Trimethylaminoacetate:L-homosysteine S-methyltransferase (EC 2.1.1.5), encoded by TNEU_RS04735.